Cholesterol metabolism in Caenorhabditis elegans

Class: Steroid metabolism. Proteins placed by automatic annotation (unreviewed entries).

Member: adrenodoxin-NADP(+) reductase (EC 1.18.1.6). Genes: CELE_Y62E10A.6 (Q9U1X0)
  2 reduced [adrenodoxin] + NADP(+) + H(+) = 2 oxidized [adrenodoxin] + NADPH [RHEA:42312]
